Protein biosynthesis > organelle machinery > plastidial ribosome > large ribosomal subunit proteome > component psRPL27
Lactuca sativa, MapMan bin assignment (PLAZA 5.0)

Identifier: 17.7.2.1.23
Parent bin: Protein biosynthesis > organelle machinery > plastidial ribosome > large ribosomal subunit proteome

Genes assigned to this bin (1):
- Lsat_1_v5_gn_2_93120
